Pathway: ABC transporters - Brenneria rubrifaciens
KEGG pathway brb02010
Organism: Brenneria rubrifaciens (Prokaryotes > Bacteria > Enterobacteria > Brenneria)
Genes are placed on KEGG's reference pathway by orthology. The organism may not use every step.
Class: Environmental Information Processing > Membrane transport

Interactions and regulation (reference wiring, genes placed by orthology)
* Sulfate/Thiosulfate is linked to the complex of EH207_13185 [cysA] + cysW + cysT (relation type not given).
* Orthophosphate is linked to the complex of pstB + pstA + pstC/EH207_12375 [pstC] + pstS group (pstS, EH207_04525 [pstS], EH207_05125 [pstS], EH207_05130 [pstS]) (relation type not given).
* L-Lysine/L-Arginine/L-Ornithine is linked to the complex of EH207_07765 [argT] + hisQ + hisM + hisP (relation type not given).
* L-Glutamine is linked to the complex of glnQ + glnP + glnH (relation type not given).
* L-Histidine is linked to the complex of hisP + hisQ + hisM + EH207_11915 [hisJ] (relation type not given).
* Alkanesulfonate is linked to the complex of EH207_11345 [ssuB] + EH207_11350 [ssuC] + EH207_11340 [ssuA] (relation type not given).
* L-Arginine is linked to the complex of artP + artQ + artM + EH207_10320 [artI] (relation type not given).
* L-Glutamate/L-Aspartate is linked to the complex of EH207_05335 [gltL] + EH207_05345 [gltJ] + gltK + EH207_05350 [gltI] (relation type not given).
* Spermidine/Putrescine is linked to the complex of potA + potB + potC + potD (relation type not given).
* Thiamine is linked to the complex of thiQ + thiP + EH207_14305 [thiB] (relation type not given).
* Fe3+ is linked to the complex of EH207_02905 [afuC]/EH207_05235 [afuC]/EH207_13345 [afuC] + EH207_02910 [afuB]/EH207_05240 [afuB]/EH207_13350 [afuB] + EH207_02915 [afuA]/EH207_05245 [afuA] (relation type not given).
* Molybdate is linked to the complex of modF + modC + EH207_05755 [modB] + EH207_05750 [modA] (relation type not given).
* L-Cystine is linked to the complex of EH207_00920 [tcyB] + EH207_00925 [tcyA] (relation type not given).
* L-Amino acid is linked to the complex of EH207_00900 [aapP] + EH207_00905 [aapM] + EH207_00910 [aapQ] + EH207_00915 [aapJ] (relation type not given).
* Lipoprotein is linked to the complex of lolD + lolC/lolE (relation type not given).
* Putrescine is linked to the complex of potI + potG + potF + potH (relation type not given).
* L-Arginine/L-Ornithine is linked to the complex of EH207_12430 [aotQ] + EH207_12425 [aotM] + EH207_12435 [aotJ] (relation type not given).
* S-Methyl-L-cysteine is linked to the complex of EH207_16075 [yxeO] + EH207_16080 [yxeN] + EH207_16085 [yxeM] (relation type not given).
* Lipopolysaccharide is linked to the complex of EH207_01075 [lptB] + lptG + lptF (relation type not given).
* Betaine/Choline/L-Proline is linked to the complex of proV + proW + proX (relation type not given).
* L-Valine/L-Leucine/L-Isoleucine is linked to the complex of livF/EH207_14345 [livF] + EH207_14350 [livG]/EH207_17085 [livG] + EH207_14355 [livM]/EH207_17090 [livM] + livH/EH207_14360 [livH] + EH207_14370 [livK]/EH207_17100 [livK] (relation type not given).
* D-Methionine is linked to the complex of metN/EH207_10405 [metN] + metI/EH207_10400 [metI] + EH207_10410 [metQ]/EH207_13445 [metQ] (relation type not given).
* Oligopeptide is linked to the complex of EH207_09090 [oppF] + EH207_09095 [oppD] + oppC + oppB + oppA/EH207_07970 [oppA]/EH207_08165 [oppA] (relation type not given).
* Dipeptide/Heme/5-Aminolevulinate is linked to the complex of EH207_00155 [dppF] + EH207_00150 [dppD] + dppC + dppB + EH207_00135 [dppA] (relation type not given).
* Glutathione is linked to the complex of EH207_10875 [gsiA] + gsiD + gsiC + gsiB (relation type not given).
* Nickel(2+) is linked to the complex of EH207_01665 [nikE] + EH207_01660 [nikD] + EH207_01655 [nikC] + nikB + nikA (relation type not given).
* Phospholipid is linked to the complex of mlaF + mlaE + mlaC + mlaD + mlaB (relation type not given).
* Vitamin B12 is linked to the complex of btuD + btuC + btuF (relation type not given).
* Coelichelin/Fe-enterobactin is linked to the complex of EH207_11200 [fepB] + EH207_11195 [fepD] + EH207_11185 [fepC] + EH207_11190 [fepG] (relation type not given).
* Fe(III)hydroxamate is linked to the complex of fhuD + fhuB + fhuC (relation type not given).
* Adenosine/Inosine/Uridine is linked to the complex of EH207_17440 [bmpA] + EH207_17455 [nupC] + EH207_17445 [nupA] + EH207_17450 [nupB] (relation type not given).
* Zinc cation is linked to the complex of znuC + znuB + znuA (relation type not given).
* Fe2+/Manganese is linked to the complex of EH207_09395 [sitB] + EH207_09405 [sitD] + EH207_09400 [sitC] + EH207_09390 [sitA] (relation type not given).
* L-Arabinose is linked to the complex of EH207_08905 [araG] + araH + EH207_08910 [araF] (relation type not given).
* AI-2/D-Ribose/D-Xylose is linked to the complex of rbsA + EH207_17700 [rbsC] + rbsB (relation type not given).
* sn-Glycerol 3-phosphate is linked to the complex of EH207_02615 [ugpC]/EH207_17040 [ugpC] + ugpE/EH207_02605 [ugpE] + ugpA/EH207_02600 [ugpA] + ugpB/EH207_02620 [ugpB] (relation type not given).

Genes
* EH207_13200: sulfate ABC transporter substrate-binding protein [K23163]
* cysT (EH207_13195): sulfate ABC transporter permease subunit CysT [K02046]
* cysW (EH207_13190): sulfate ABC transporter permease subunit CysW [K02047]
* EH207_13185: sulfate ABC transporter ATP-binding protein [K02045; EC 7.3.2.3]
* EH207_11340: sulfonate ABC transporter substrate-binding protein [K15553]
* EH207_11350: ABC transporter permease [K15554]
* EH207_11345: ABC transporter ATP-binding protein [K15555; EC 7.6.2.14]
* EH207_05750: molybdate ABC transporter substrate-binding protein [K02020]
* EH207_05755: molybdate ABC transporter permease subunit [K02018]
* modC (EH207_05760): molybdenum ABC transporter ATP-binding protein ModC [K02017; EC 7.3.2.5]
* modF (EH207_05730): molybdate ABC transporter ATP-binding protein ModF [K05776]
* EH207_02915: extracellular solute-binding protein [K02012]
* EH207_05245: Fe(3+) ABC transporter substrate-binding protein [K02012]
* EH207_02910: iron ABC transporter permease [K02011]
* EH207_05240: iron ABC transporter permease [K02011]
* EH207_13350: iron ABC transporter permease [K02011]
* EH207_02905: ABC transporter ATP-binding protein [K02010; EC 7.2.2.7]
* EH207_05235: ABC transporter ATP-binding protein [K02010; EC 7.2.2.7]
* EH207_13345: ABC transporter ATP-binding protein [K02010; EC 7.2.2.7]
* EH207_14305: thiamine ABC transporter substrate binding subunit [K02064]
* thiP (EH207_14310): thiamine/thiamine pyrophosphate ABC transporter permease ThiP [K02063]
* thiQ (EH207_14315): thiamine ABC transporter ATP-binding protein ThiQ [K02062; EC 7.6.2.15]
* potD (EH207_09610): spermidine/putrescine ABC transporter substrate-binding protein PotD [K11069]
* potC (EH207_09605): spermidine/putrescine ABC transporter permease PotC [K11070]
* potB (EH207_09600): spermidine/putrescine ABC transporter permease PotB [K11071]
* potA (EH207_09595): spermidine/putrescine ABC transporter ATP-binding protein PotA [K11072; EC 7.6.2.11]
* potF (EH207_10355): spermidine/putrescine ABC transporter substrate-binding protein PotF [K11073]
* potI (EH207_10340): putrescine ABC transporter permease PotI [K11074]
* potH (EH207_10345): putrescine ABC transporter permease PotH [K11075]
* potG (EH207_10350): putrescine ABC transporter ATP-binding subunit PotG [K11076; EC 7.6.2.16]
* proX (EH207_04155): proline/glycine betaine ABC transporter substrate-binding protein ProX [K02002]
* proW (EH207_04160): proline/glycine betaine ABC transporter permease ProW [K02001]
* proV (EH207_04165): proline/glycine betaine ABC transporter ATP-binding protein ProV [K02000; EC 7.6.2.9]
* mlaC (EH207_01120): phospholipid-binding protein MlaC [K07323]
* mlaD (EH207_01115): outer membrane lipid asymmetry maintenance protein MlaD [K02067]
* mlaE (EH207_01110): lipid asymmetry maintenance ABC transporter permease subunit MlaE [K02066]
* mlaB (EH207_01125): lipid asymmetry maintenance protein MlaB [K07122]
* mlaF (EH207_01105): phospholipid ABC transporter ATP-binding protein MlaF [K02065]
* EH207_17440: BMP family ABC transporter substrate-binding protein [K07335]
* EH207_17450: ABC transporter permease [K23535]
* EH207_17455: ABC transporter permease [K23536]
* EH207_17445: ABC transporter ATP-binding protein [K23537]
* rbsB (EH207_17695): ribose ABC transporter substrate-binding protein RbsB [K10439]
* EH207_17700: ribose ABC transporter permease [K10440]
* rbsA (EH207_17705): ribose ABC transporter ATP-binding protein RbsA [K10441; EC 7.5.2.7]
* EH207_17710: D-ribose pyranase [K06726; EC 5.4.99.62]
* EH207_08910: arabinose ABC transporter substrate-binding protein [K10537]
* araH (EH207_08900): L-arabinose ABC transporter permease AraH [K10538]
* EH207_08905: L-arabinose ABC transporter ATP-binding protein AraG [K10539; EC 7.5.2.12]
* EH207_02620: ABC transporter substrate-binding protein [K05813]
* ugpB (EH207_17055): sn-glycerol-3-phosphate ABC transporter substrate-binding protein UgpB [K05813]
* EH207_02600: sugar ABC transporter permease [K05814]
* ugpA (EH207_17050): sn-glycerol-3-phosphate ABC transporter permease UgpA [K05814]
* EH207_02605: carbohydrate ABC transporter permease [K05815]
* ugpE (EH207_17045): sn-glycerol-3-phosphate ABC transporter permease UgpE [K05815]
* EH207_02615: ABC transporter ATP-binding protein [K05816; EC 7.6.2.10]
* EH207_17040: sn-glycerol-3-phosphate import ATP-binding protein UgpC [K05816; EC 7.6.2.10]
* EH207_04525: PstS family phosphate ABC transporter substrate-binding protein [K02040]
* EH207_05125: phosphate-binding protein [K02040]
* EH207_05130: hypothetical protein [K02040]
* pstS (EH207_17820): phosphate ABC transporter substrate-binding protein PstS [K02040]
* EH207_12375: ABC transporter permease subunit [K02037]
* pstC (EH207_17825): phosphate ABC transporter permease PstC [K02037]
* pstA (EH207_12370): phosphate ABC transporter permease PstA [K02038]
* pstA (EH207_17830): phosphate ABC transporter permease PstA [K02038]
* pstB (EH207_12365): phosphate ABC transporter ATP-binding protein [K02036; EC 7.3.2.1]
* pstB (EH207_17835): phosphate ABC transporter ATP-binding protein PstB [K02036; EC 7.3.2.1]
* EH207_07765: ABC transporter substrate-binding protein [K10013]
* hisM (EH207_07630): histidine ABC transporter permease HisM [K10015]
* hisQ (EH207_07625): histidine ABC transporter permease HisQ [K10016]
* hisP (EH207_07635): histidine ABC transporter ATP-binding protein HisP [K10017; EC 7.4.2.1]
* hisP (EH207_11910): histidine ABC transporter ATP-binding protein HisP [K10017; EC 7.4.2.1]
* EH207_11915: histidine ABC transporter substrate-binding protein HisJ [K10014]
* glnH (EH207_10660): glutamine ABC transporter substrate-binding protein GlnH [K10036]
* glnP (EH207_10665): glutamine ABC transporter permease GlnP [K10037]
* glnQ (EH207_10670): glutamine ABC transporter ATP-binding protein GlnQ [K10038; EC 7.4.2.1]
* EH207_10320: arginine ABC transporter substrate-binding protein [K09997]
* artM (EH207_10330): arginine ABC transporter permease ArtM [K09998]
* artQ (EH207_10325): arginine ABC transporter permease ArtQ [K09999]
* artP (EH207_10315): arginine ABC transporter ATP-binding protein ArtP [K10000; EC 7.4.2.1]
* EH207_05350: glutamate/aspartate ABC transporter substrate-binding protein [K10001]
* gltK (EH207_05340): glutamate/aspartate ABC transporter permease GltK [K10002]
* EH207_05345: amino acid ABC transporter permease [K10003]
* EH207_05335: amino acid ABC transporter ATP-binding protein [K10004; EC 7.4.2.1]
* EH207_00915: amino acid ABC transporter substrate-binding protein [K09969]
* EH207_00910: amino acid ABC transporter permease [K09970]
* EH207_00905: amino acid ABC transporter permease [K09971]
* EH207_00900: amino acid ABC transporter ATP-binding protein [K09972; EC 7.4.2.1]
* EH207_00925: amino acid ABC transporter substrate-binding protein [K02424]
* EH207_00920: amino acid ABC transporter permease [K10009]
* EH207_16085: amino acid ABC transporter substrate-binding protein [K16961]
* EH207_16080: amino acid ABC transporter permease [K16962]
* EH207_16075: amino acid ABC transporter ATP-binding protein [K16963]
* EH207_12435: ABC transporter substrate-binding protein [K10022]
* EH207_12425: ABC transporter permease subunit [K10023]
* EH207_12430: ABC transporter permease subunit [K10024]
* EH207_14370: ABC transporter substrate-binding protein [K01999]
* EH207_17100: branched-chain amino acid ABC transporter substrate-binding protein [K01999]
* EH207_14360: branched-chain amino acid ABC transporter permease [K01997]
* livH (EH207_17095): high-affinity branched-chain amino acid ABC transporter permease LivH [K01997]
* EH207_14355: branched-chain amino acid ABC transporter permease [K01998]
* EH207_17090: high-affinity branched-chain amino acid ABC transporter permease LivM [K01998]
* EH207_14350: ABC transporter ATP-binding protein [K01995]
* EH207_17085: ABC transporter ATP-binding protein [K01995]
* EH207_14345: ABC transporter ATP-binding protein [K01996]
* livF (EH207_17080): high-affinity branched-chain amino acid ABC transporter ATP-binding protein LivF [K01996]
* EH207_10410: metal ABC transporter substrate-binding protein [K02073]
* EH207_13445: MetQ/NlpA family lipoprotein [K02073]
* EH207_10400: ABC transporter permease [K02072]
* metI (EH207_13440): D-methionine ABC transporter permease MetI [K02072]
* EH207_10405: methionine ABC transporter ATP-binding protein [K02071]
* metN (EH207_13435): D-methionine ABC transporter, ATP-binding protein [K02071]
* EH207_07970: oligopeptide ABC transporter substrate-binding protein OppA [K15580]
* EH207_08165: peptide ABC transporter substrate-binding protein [K15580]
* oppA (EH207_09110): oligopeptide ABC transporter substrate-binding protein OppA [K15580]
* oppB (EH207_09105): oligopeptide ABC transporter permease OppB [K15581]
* oppC (EH207_09100): oligopeptide ABC transporter permease OppC [K15582]
* EH207_09095: ABC transporter ATP-binding protein [K15583]
* EH207_09090: ABC transporter ATP-binding protein [K10823]
* EH207_00135: ABC transporter substrate-binding protein [K12368]
* dppB (EH207_00140): dipeptide ABC transporter permease DppB [K12369]
* dppC (EH207_00145): dipeptide ABC transporter permease DppC [K12370]
* EH207_00150: dipeptide ABC transporter ATP-binding protein [K12371]
* EH207_00155: ABC transporter ATP-binding protein [K12372]
* sapA (EH207_08105): peptide ABC transporter substrate-binding protein SapA [K19226]
* sapB (EH207_08100): peptide ABC transporter permease SapB [K19227]
* sapC (EH207_08095): peptide ABC transporter permease SapC [K19228]
* sapD (EH207_08090): peptide ABC transporter ATP-binding protein SapD [K19229]
* sapF (EH207_08085): peptide ABC transporter ATP-binding protein SapF [K19230]
* nikA (EH207_01645): nickel ABC transporter, nickel/metallophore periplasmic binding protein [K15584]
* nikB (EH207_01650): nickel ABC transporter permease subunit NikB [K15585]
* EH207_01655: ABC transporter permease subunit [K15586]
* EH207_01660: ABC transporter ATP-binding protein [K15587; EC 7.2.2.11]
* EH207_01665: ABC transporter ATP-binding protein [K10824; EC 7.2.2.11]
* gsiB (EH207_10870): glutathione ABC transporter substrate-binding protein GsiB [K13889]
* gsiC (EH207_10865): glutathione ABC transporter permease GsiC [K13890]
* gsiD (EH207_10860): glutathione ABC transporter permease GsiD [K13891]
* EH207_10875: dipeptide ABC transporter ATP-binding protein [K13892]
* EH207_10550: ABC transporter substrate-binding protein [K13893]
* yejB (EH207_10555): microcin C ABC transporter permease YejB [K13894]
* EH207_10560: ABC transporter permease subunit [K13895]
* yejF (EH207_10565): microcin C ABC transporter ATP-binding protein YejF [K13896]
* EH207_11200: Fe2+-enterobactin ABC transporter substrate-binding protein [K23185]
* EH207_11195: iron ABC transporter permease [K23186]
* EH207_11190: Fe(3+)-siderophore ABC transporter permease [K23187]
* EH207_11185: ABC transporter ATP-binding protein [K23188; EC 7.2.2.17, 7.2.2.-]
* fhuD (EH207_13260): Fe(3+)-hydroxamate ABC transporter substrate-binding protein FhuD [K23227]
* fhuB (EH207_13255): Fe(3+)-hydroxamate ABC transporter permease FhuB [K23228]
* fhuC (EH207_13265): Fe3+-hydroxamate ABC transporter ATP-binding protein FhuC [K10829; EC 7.2.2.16]
* btuF (EH207_13225): vitamin B12 ABC transporter substrate-binding protein BtuF [K06858]
* btuC (EH207_07330): vitamin B12 ABC transporter permease BtuC [K06073]
* btuD (EH207_07340): vitamin B12 ABC transporter ATP-binding protein BtuD [K06074; EC 7.6.2.8]
* znuA (EH207_09725): zinc ABC transporter substrate-binding protein ZnuA [K09815]
* znuB (EH207_09735): zinc ABC transporter permease subunit ZnuB [K09816]
* znuC (EH207_09730): zinc ABC transporter ATP-binding protein ZnuC [K09817; EC 7.2.2.20]
* EH207_09390: metal ABC transporter substrate-binding protein [K11604]
* EH207_09400: metal ABC transporter permease [K11605]
* EH207_09405: metal ABC transporter permease [K11606]
* EH207_09395: manganese/iron ABC transporter ATP-binding protein [K11607]
* lolC (EH207_07300): lipoprotein-releasing ABC transporter permease subunit LolC [K09808]
* lolE (EH207_07310): lipoprotein-releasing ABC transporter permease subunit LolE [K09808]
* lolD (EH207_07305): lipoprotein-releasing ABC transporter ATP-binding protein LolD [K09810; EC 7.6.2.-]
* lptF (EH207_01525): lipopolysaccharide ABC transporter permease LptF [K07091]
* lptG (EH207_01530): lipopolysaccharide ABC transporter permease LptG [K11720]
* EH207_01075: lipopolysaccharide ABC transporter ATP-binding protein [K06861; EC 7.5.2.5]
* ftsX (EH207_17115): cell division protein FtsX [K09811]
* ftsE (EH207_17120): cell division ATP-binding protein FtsE [K09812]
* msbA (EH207_10025): lipid A ABC transporter ATP-binding protein/permease MsbA [K11085; EC 7.5.2.6]
* EH207_04785: SmdA family multidrug ABC transporter permease/ATP-binding protein [K18889]
* EH207_04790: SmdB family multidrug efflux ABC transporter permease/ATP-binding protein [K18890]
* EH207_13005: type I secretion system permease/ATPase [K12541]
* EH207_14810: type I secretion system permease/ATPase [K12541]
* EH207_11305: type I secretion system permease/ATPase [K12536]
* cydC (EH207_10265): cysteine/glutathione ABC transporter ATP-binding protein/permease CydC [K16012]
* cydD (EH207_10260): cysteine/glutathione ABC transporter permease/ATP-binding protein CydD [K16013]
* macB (EH207_03205): MacB family efflux pump subunit [K05685; EC 7.6.2.-]
* EH207_11170: cyclic peptide export ABC transporter [K06160]
